# RNA biosynthesis > RNA polymerase II-dependent transcription > transcription elongation > SPT6-IWS1 transcription elongation complex

Organism: Anthoceros agrestis
Source: MapMan bin assignment (PLAZA 5.0)

RNA biosynthesis > RNA polymerase II-dependent transcription > transcription elongation > SPT6-IWS1 transcription elongation complex > component SPT6 (1):
AagrBONN_evm.TU.Sc2ySwM_228.4939

RNA biosynthesis > RNA polymerase II-dependent transcription > transcription elongation > SPT6-IWS1 transcription elongation complex > component IWS1 (2):
- AagrBONN_evm.TU.Sc2ySwM_362.903
- AagrBONN_evm.TU.Sc2ySwM_368.1707

Identifier: 15.3.5.4
Parent bin: RNA biosynthesis > RNA polymerase II-dependent transcription > transcription elongation
Child terms with annotated genes: RNA biosynthesis > RNA polymerase II-dependent transcription > transcription elongation > SPT6-IWS1 transcription elongation complex > component SPT6 (1); RNA biosynthesis > RNA polymerase II-dependent transcription > transcription elongation > SPT6-IWS1 transcription elongation complex > component IWS1 (2)
